Sphingolipid metabolism in Pichia inconspicua

Class: Lipid metabolism. Proteins placed by automatic annotation (unreviewed entries).

Member: 3-dehydrosphinganine reductase (EC 1.1.1.102). Genes: CANINC_002046 (A0A4T0X247)
  sphinganine + NADP(+) = 3-oxosphinganine + NADPH + H(+) [RHEA:22640]
Member: sphingolipid 4-desaturase (EC 1.14.19.17). Genes: CANINC_004865 (A0A4T0WV78)
  an N-acylsphinganine + 2 Fe(II)-[cytochrome b5] + O2 + 2 H(+) = an N-acylsphing-4-enine + 2 Fe(III)-[cytochrome b5] + 2 H2O [RHEA:46544]
Other members. Genes: CANINC_000002 (A0A4T0X7L2)
